Secondary bile acid biosynthesis - Coprobacter fastidiosus
KEGG pathway cfas00121
Organism: Coprobacter fastidiosus (Prokaryotes > Bacteria > Bacteroidota > Coprobacter)
Derived from the reference map by orthology, which does not show that the pathway is active here.
Class: Metabolism > Lipid metabolism

[Genes]
Cfast33896_08420: choloylglycine hydrolase family protein [K01442; EC 3.5.1.24]
